Organism: Homo sapiens

Components:
- CYP1A1 (Cytochrome P450 1A1, UniProt P04798)
- HSD17B4 (Peroxisomal multifunctional enzyme type 2, UniProt P51659)

hu.MAP: huMAP3_03788.1
Evidence: machine learning method evidence used in automatic assertion (ECO:0008004)

Complex: Predicted complex CYP1A1-HSD17B4
Complex Portal accession: CPX-12623